Organism: Manihot esculenta
Source: MapMan bin assignment (MapMan store resource 540)

Genes assigned to this bin (1):
- LOC110622824 (pentatricopeptide repeat-containing protein At5g27270)

MapMan bin: RNA processing > organelle machinery > pre-RNA splicing > plastidial RNA splicing > splicing factor (PDM4)
Identifier: 16.6.1.1.22
Parent bin: RNA processing > organelle machinery > pre-RNA splicing > plastidial RNA splicing
